Exchange and demand reactions in Streptomyces violens NRRL ISP 5597
Subsystem of EMBL GEMs Streptomyces violens NRRL ISP 5597, a genome-scale metabolic model of Streptomyces violens NRRL ISP 5597. It holds 229 reactions.

Boundary reactions, extracellular space, both ways: D-Glucose; H2O; 2',3'-Cyclic AMP; 2',3'-Cyclic CMP; 2',3'-Cyclic GMP; 2',3'-Cyclic UMP; H+; 2 Hydroxymethyl phenol; 2-Phosphoglycolate; L-Leucine; 3'-AMP; 3'-cmp; 3'-GMP; 3 Hydroxyphenylacetic acid; 3-Oxoadipate; 3'-UMP; 4-Hydroxybenzaldehyde; L-Alanine; Chloride; 5-Methylthio-D-ribose; Dextrin; Starch; L-Arabinose; Alpha-L-Arabinan (3 subunits); 4-Aminobutanoate; Acetaldehyde; N-Acetyl-D-glucosamine; Acetate; Choline; N-Acetylneuraminate; Phosphate; R Acetoin; Acetyl-cystine-bimane; Adenosine; Inosine; Ammonium; Adenine; Acetamide; 2-Oxoglutarate; L-Malate; D-Alanyl-D-alanine; L-Asparagine; L-Cysteine; D-Alanine; L-Glutamine; Glycine; L-Serine; L-Threonine; L-Arginine; Allantoin; AMP; Cys-Gly; D Arabinose; Fe3+; Arbutin; L-Lysine; Ornithine; L-Aspartate; L-Phenylalanine; Arsenite; Arsenate; Potassium; L-Proline; Beta-Alanine; Cellobiose; Methanol; Alpha Methyl D glucoside; Beta Methylglucoside; Bimane; Butanesulfonate; Butanesulfonate; Butyrate (n-C4:0); Benzoate; Calcium; Choline sulfate; Citrate; Magnesium; Mn2+; Co2+; Zinc; Succinate; Formate; Oxalate; CMP; CO2; L-Carnitine; Cytosine; Cu2+; Cu+; O2; L-Glutamate; Diacetyl; Deoxyadenosine; DAMP; Decanoate (n-C10:0); DCMP; Deoxycytidine; Dodecanoate (n-C12:0); DGMP; Deoxyguanosine; Dihydroxyacetone; D-Lactate; D-Serine; DTMP; D-Galacturonate; Tetradecanoate (n-C14:0); Ethanolamine; Ethanesulfonate; Ethanesulfonate; Ethanol; H2; Fe2+; Enterochelin; D-Fructose; Fumarate; D-Galactose; L-Galactonate; D-Galactonate; D Galactarate; D-Galactarate; D-Glucosamine; Reduced glutathione; D-Gluconate; D Gluconate; D-Glucarate; D-Glucuronate; Beta-1,3/1,4-glucan (Barley, n=6, Glc beta1->3,4 Glc); Beta-1,3/1,4-glucan (Barley, n=4, Glc beta1->3,4 Glc); Glycerol 3-phosphate; D-Glyceraldehyde; Glycine betaine; (R)-Glycerate; Glycolate; Glycogen; Glycerol; GMP; Guanosine; Guanine; Hydrogen sulfide; 3-hydroxycinnamic acid; Protoheme; Hexanesulfonate; L-Histidine; 4-Hydroxyphenylacetate; 3-(3-hydroxy-phenyl)propionate; Hydroquinone; Hypoxanthine; Taurine; Isocitrate; L-Isoleucine.
Boundary reactions, extracellular space, both ways: IMP; Myo-Inositol; Isethionic acid; Isethionate; Alpha L Arabinan; Lactose; L-Lactate; Laminaribiose; Laminarin (n=30 repeat units, beta -1,3 glc); D-Malate; D-Mannose; Mannotetraose; Two linked disacharide pentapeptide murein units (uncrosslinked, middle of chain); Two disacharide linked murein units, pentapeptide crosslinked tetrapeptide (A2pm->D-ala) (middle of chain); Two disacharide linked murein units, pentapeptide corsslinked tripeptide (A2pm->A2pm) (middle of chain); Three linked disacharide pentapeptide murein units (uncrosslinked, middle of chain); Three disacharide linked murein units (pentapeptide crosslinked tetrapeptide (A2pm->D-ala) tetrapeptide corsslinked tetrapeptide (A2pm->D-ala)) (middle of chain); L-Methionine; Molybdate; Undecaprenyl-diphospho-N-acetylmuramoyl-(N-acetylglucosamine)-L-ala-D-glu-meso-2,6-diaminopimeloyl-D-ala-D-ala; Undecaprenyl diphosphate; Methanesulfonate; Nitrite; UMP; Nitrate; Nitric oxide; Uridine; Oxaloacetate; Octanoate (n-C8:0); Orotate; Phenylacetic acid; Phthiocerol dimycocerosate A (Mtb); (R)-Pantothenate; Propionate (n-C3:0); L-Prolinylglycine; Psicoselysine; Putrescine; P-methyltoluene; Pyruvate; Sulfate; Urate; L-Tryptophan; L-Tyrosine; L-Valine; Raffinose; Ribitol; Spermidine; Urea; D-Ribose; L-Rhamnose; Salmochelin-S4; Salicin; D-Sorbitol; Shikimate; Sulfur; Sucrose; Sulfoacetate; Sulfoacetate; D-tartrate; L-tartrate; Toluene; Thiosulfate; Uracil; Vanillin; Xanthine; Xanthosine 5'-phosphate; Xanthosine; Xylan (12 backbone units, 3 glcur side chain); Xylan (4 backbone units, 1 glcur side chain); Xylan (8 backbone units, 2 glcur side chain); Xylotriose; D-Xylose; Xylobiose; L-Xylulose.
Boundary reactions, cytosol, leaves the system: 4-Hydroxy-benzyl alcohol; 5'-deoxyribose; Lipoate (protein bound); Molybdate; Siroheme.